L-valine biosynthesis in Psychrobacillus lasiicapitis

Class: Amino-acid biosynthesis. Proteins placed by automatic annotation (unreviewed entries).

Sub-pathway: L-valine from pyruvate
Step 1 of 4: acetolactate synthase (EC 2.2.1.6). Genes: ilvN (FG382_03245, A0A544TE53), ilvB (FG382_03240, A0A544TFA5)
  2 pyruvate + H(+) = (2S)-2-acetolactate + CO2 [RHEA:25249]
Step 2 of 4: ketol-acid reductoisomerase (NADP(+)) (EC 1.1.1.86); ketol-acid reductoisomerase [NAD(P)(+)] (EC 1.1.1.383). Genes: ilvC (FG382_03250, A0A544TE38)
  (2R)-2,3-dihydroxy-3-methylbutanoate + NADP(+) = (2S)-2-acetolactate + NADPH + H(+) [RHEA:22068]
  (2R,3R)-2,3-dihydroxy-3-methylpentanoate + NADP(+) = (S)-2-ethyl-2-hydroxy-3-oxobutanoate + NADPH + H(+) [RHEA:13493]
Step 3 of 4: dihydroxy-acid dehydratase (EC 4.2.1.9). Genes: ilvD (FG382_03235, A0A544TEC3)
  (2R)-2,3-dihydroxy-3-methylbutanoate = 3-methyl-2-oxobutanoate + H2O [RHEA:24809]
  (2R,3R)-2,3-dihydroxy-3-methylpentanoate = (S)-3-methyl-2-oxopentanoate + H2O [RHEA:27694]
Step 4 of 4: branched-chain-amino-acid transaminase (EC 2.6.1.42). Genes: FG382_14055 (A0A544T2P7)
  L-leucine + 2-oxoglutarate = 4-methyl-2-oxopentanoate + L-glutamate [RHEA:18321]
  L-valine + 2-oxoglutarate = 3-methyl-2-oxobutanoate + L-glutamate [RHEA:24813]
  L-isoleucine + 2-oxoglutarate = (S)-3-methyl-2-oxopentanoate + L-glutamate [RHEA:24801]
